Pathway: Dioxin degradation - Brevibacillus parabrevis
KEGG pathway bpab00621
Organism: Brevibacillus parabrevis (Prokaryotes > Bacteria > Bacilli > Brevibacillus)
Derived from the reference map by orthology, which does not show that the pathway is active here.
Class: Metabolism > Xenobiotics biodegradation and metabolism

[Reactions]
- 2-Hydroxy-2,4-pentadienoate => 4-Hydroxy-2-oxopentanoate. 2-Hydroxy-2,4-pentadienoate + H2O <=> 4-Hydroxy-2-oxopentanoate (R02601, EC 4.2.1.80). Catalysed by 2-keto-4-pentenoate hydratase: PSE45_08140, PSE45_08155.
- 4-Hydroxy-2-oxopentanoate => Pyruvate + Acetaldehyde. Acetaldehyde + Pyruvate <=> 4-Hydroxy-2-oxopentanoate (R00750, EC 4.1.3.39). Catalysed by 4-hydroxy 2-oxovalerate aldolase: dmpG (PSE45_08150).
- Acetaldehyde => Acetyl-CoA. Acetaldehyde + CoA + NAD+ <=> Acetyl-CoA + NADH + H+ (R00228, EC 1.2.1.10). Catalysed by acetaldehyde dehydrogenase: PSE45_08145.
- 2-Hydroxymuconate <=> gamma-Oxalocrotonate (R03966, EC 5.3.2.6). Catalysed by 4-oxalocrotonate tautomerase: PSE45_08160.
